Protein sumoylation in Mytilus galloprovincialis

Class: Protein modification. Proteins placed by automatic annotation (unreviewed entries).

Other members. Genes: MGAL_10B038959 (A0A8B6ERF6), MGAL_10B076147 (A0A8B6FDL6), MGAL_10B081054 (A0A8B6GDI1)
